Pathway: Fatty acid biosynthesis - Mycolicibacterium neoaurum NRRL B-3805
KEGG pathway myn00061
Organism: Mycolicibacterium neoaurum NRRL B-3805 (Prokaryotes > Bacteria > Actinomycetota > Mycolicibacterium)
Derived from the reference map by orthology, which does not show that the pathway is active here.
Class: Metabolism > Lipid metabolism

Fatty acid biosynthesis, elongation (module M00083, complete in this genome)
1. Acetyl-[acyl-carrier protein] + Malonyl-[acyl-carrier protein] => Acetoacetyl-[acp]. Acetyl-[acyl-carrier protein] + Malonyl-[acyl-carrier protein] <=> Acetoacetyl-[acp] + CO2 + Acyl-carrier protein (R04355, EC 2.3.1.-). Catalysed by fatty acid synthase, bacteria type: MyAD_19470.
2. Acetoacetyl-[acp] <=> (3R)-3-Hydroxybutanoyl-[acyl-carrier protein]. (3R)-3-Hydroxybutanoyl-[acyl-carrier protein] + NADP+ <=> Acetoacetyl-[acp] + NADPH + H+ (R04533, EC 1.1.1.100, 2.3.1.-). Catalysed by 3-oxoacyl-[acyl-carrier protein] reductase: fabG (MyAD_02950), MyAD_03285, MyAD_04640, MyAD_09905, MyAD_11625, MyAD_16220, MyAD_16510, MyAD_21020; fatty acid synthase, bacteria type: MyAD_19470.
3. (3R)-3-Hydroxybutanoyl-[acyl-carrier protein] <=> But-2-enoyl-[acyl-carrier protein]. (3R)-3-Hydroxybutanoyl-[acyl-carrier protein] <=> But-2-enoyl-[acyl-carrier protein] + H2O (R04428, EC 2.3.1.-). Catalysed by fatty acid synthase, bacteria type: MyAD_19470.
4. But-2-enoyl-[acyl-carrier protein] <=> Butyryl-[acp]. Butyryl-[acp] + NAD+ <=> But-2-enoyl-[acyl-carrier protein] + NADH + H+ (R04429, EC 2.3.1.-). Catalysed by fatty acid synthase, bacteria type: MyAD_19470.
5. Butyryl-[acp] + Malonyl-[acyl-carrier protein] => 3-Oxohexanoyl-[acp]. Butyryl-[acp] + Malonyl-[acyl-carrier protein] <=> 3-Oxohexanoyl-[acp] + CO2 + Acyl-carrier protein (R04952, EC 2.3.1.-). Catalysed by fatty acid synthase, bacteria type: MyAD_19470.
6. 3-Oxohexanoyl-[acp] <=> (3R)-3-Hydroxyhexanoyl-[acyl-carrier protein]. (3R)-3-Hydroxyhexanoyl-[acyl-carrier protein] + NADP+ <=> 3-Oxohexanoyl-[acp] + NADPH + H+ (R04953, EC 1.1.1.100, 2.3.1.-). Catalysed by 3-oxoacyl-[acyl-carrier protein] reductase: fabG, MyAD_03285, MyAD_04640, MyAD_09905, MyAD_11625, MyAD_16220, MyAD_16510, MyAD_21020; fatty acid synthase, bacteria type: MyAD_19470.
7. (3R)-3-Hydroxyhexanoyl-[acyl-carrier protein] <=> trans-Hex-2-enoyl-[acp]. (3R)-3-Hydroxyhexanoyl-[acyl-carrier protein] <=> trans-Hex-2-enoyl-[acp] + H2O (R04954, EC 2.3.1.-). Catalysed by fatty acid synthase, bacteria type: MyAD_19470.
8. trans-Hex-2-enoyl-[acp] <=> Hexanoyl-[acp]. Hexanoyl-[acp] + NAD+ <=> trans-Hex-2-enoyl-[acp] + NADH + H+ (R04955, EC 2.3.1.-). Catalysed by fatty acid synthase, bacteria type: MyAD_19470.
9. Hexanoyl-[acp] + Malonyl-[acyl-carrier protein] => 3-Oxooctanoyl-[acp]. Hexanoyl-[acp] + Malonyl-[acyl-carrier protein] <=> 3-Oxooctanoyl-[acp] + CO2 + Acyl-carrier protein (R04957, EC 2.3.1.-). Catalysed by fatty acid synthase, bacteria type: MyAD_19470.
10. 3-Oxooctanoyl-[acp] <=> (3R)-3-Hydroxyoctanoyl-[acyl-carrier protein]. (3R)-3-Hydroxyoctanoyl-[acyl-carrier protein] + NADP+ <=> 3-Oxooctanoyl-[acp] + NADPH + H+ (R04536, EC 1.1.1.100, 2.3.1.-). Catalysed by 3-oxoacyl-[acyl-carrier protein] reductase: fabG, MyAD_03285, MyAD_04640, MyAD_09905, MyAD_11625, MyAD_16220, MyAD_16510, MyAD_21020; fatty acid synthase, bacteria type: MyAD_19470.
11. (3R)-3-Hydroxyoctanoyl-[acyl-carrier protein] <=> trans-Oct-2-enoyl-[acp]. (3R)-3-Hydroxyoctanoyl-[acyl-carrier protein] <=> trans-Oct-2-enoyl-[acp] + H2O (R04537, EC 2.3.1.-). Catalysed by fatty acid synthase, bacteria type: MyAD_19470.
12. trans-Oct-2-enoyl-[acp] <=> Octanoyl-[acp]. Octanoyl-[acp] + NAD+ <=> trans-Oct-2-enoyl-[acp] + NADH + H+ (R04958, EC 2.3.1.-). Catalysed by fatty acid synthase, bacteria type: MyAD_19470.
13. Octanoyl-[acp] + Malonyl-[acyl-carrier protein] => 3-Oxodecanoyl-[acp]. Octanoyl-[acp] + Malonyl-[acyl-carrier protein] <=> 3-Oxodecanoyl-[acp] + CO2 + Acyl-carrier protein (R04960, EC 2.3.1.-). Catalysed by fatty acid synthase, bacteria type: MyAD_19470.
14. 3-Oxodecanoyl-[acp] <=> (3R)-3-Hydroxydecanoyl-[acyl-carrier protein]. (3R)-3-Hydroxydecanoyl-[acyl-carrier protein] + NADP+ <=> 3-Oxodecanoyl-[acp] + NADPH (R04534, EC 1.1.1.100, 2.3.1.-). Catalysed by 3-oxoacyl-[acyl-carrier protein] reductase: fabG, MyAD_03285, MyAD_04640, MyAD_09905, MyAD_11625, MyAD_16220, MyAD_16510, MyAD_21020; fatty acid synthase, bacteria type: MyAD_19470.
15. (3R)-3-Hydroxydecanoyl-[acyl-carrier protein] <=> trans-Dec-2-enoyl-[acp]. (3R)-3-Hydroxydecanoyl-[acyl-carrier protein] <=> trans-Dec-2-enoyl-[acp] + H2O (R04535, EC 2.3.1.-). Catalysed by fatty acid synthase, bacteria type: MyAD_19470.
16. trans-Dec-2-enoyl-[acp] <=> Decanoyl-[acp]. Decanoyl-[acp] + NAD+ <=> trans-Dec-2-enoyl-[acp] + NADH + H+ (R04961, EC 2.3.1.-). Catalysed by fatty acid synthase, bacteria type: MyAD_19470.
17. Decanoyl-[acp] + Malonyl-[acyl-carrier protein] => 3-Oxododecanoyl-[acp]. Decanoyl-[acp] + Malonyl-[acyl-carrier protein] <=> 3-Oxododecanoyl-[acp] + CO2 + Acyl-carrier protein (R04963, EC 2.3.1.-). Catalysed by fatty acid synthase, bacteria type: MyAD_19470.
18. 3-Oxododecanoyl-[acp] <=> (3R)-3-Hydroxydodecanoyl-[acyl-carrier protein]. (3R)-3-Hydroxydodecanoyl-[acyl-carrier protein] + NADP+ <=> 3-Oxododecanoyl-[acp] + NADPH + H+ (R04964, EC 1.1.1.100, 2.3.1.-). Catalysed by 3-oxoacyl-[acyl-carrier protein] reductase: fabG, MyAD_03285, MyAD_04640, MyAD_09905, MyAD_11625, MyAD_16220, MyAD_16510, MyAD_21020; fatty acid synthase, bacteria type: MyAD_19470.
19. (3R)-3-Hydroxydodecanoyl-[acyl-carrier protein] <=> trans-Dodec-2-enoyl-[acp]. (3R)-3-Hydroxydodecanoyl-[acyl-carrier protein] <=> trans-Dodec-2-enoyl-[acp] + H2O (R04965, EC 2.3.1.-). Catalysed by fatty acid synthase, bacteria type: MyAD_19470.
20. trans-Dodec-2-enoyl-[acp] <=> Dodecanoyl-[acyl-carrier protein]. Dodecanoyl-[acyl-carrier protein] + NAD+ <=> trans-Dodec-2-enoyl-[acp] + NADH + H+ (R04724, EC 2.3.1.-). Catalysed by fatty acid synthase, bacteria type: MyAD_19470.
21. Dodecanoyl-[acyl-carrier protein] + Malonyl-[acyl-carrier protein] => 3-Oxotetradecanoyl-[acp]. Dodecanoyl-[acyl-carrier protein] + Malonyl-[acyl-carrier protein] <=> 3-Oxotetradecanoyl-[acp] + CO2 + Acyl-carrier protein (R04726, EC 2.3.1.-). Catalysed by fatty acid synthase, bacteria type: MyAD_19470.
22. 3-Oxotetradecanoyl-[acp] <=> (3R)-3-Hydroxytetradecanoyl-[acyl-carrier protein]. (3R)-3-Hydroxytetradecanoyl-[acyl-carrier protein] + NADP+ <=> 3-Oxotetradecanoyl-[acp] + NADPH + H+ (R04566, EC 1.1.1.100, 2.3.1.-). Catalysed by 3-oxoacyl-[acyl-carrier protein] reductase: fabG, MyAD_03285, MyAD_04640, MyAD_09905, MyAD_11625, MyAD_16220, MyAD_16510, MyAD_21020; fatty acid synthase, bacteria type: MyAD_19470.
23. (3R)-3-Hydroxytetradecanoyl-[acyl-carrier protein] <=> trans-Tetradec-2-enoyl-[acp]. (3R)-3-Hydroxytetradecanoyl-[acyl-carrier protein] <=> trans-Tetradec-2-enoyl-[acp] + H2O (R04568, EC 2.3.1.-). Catalysed by fatty acid synthase, bacteria type: MyAD_19470.
24. trans-Tetradec-2-enoyl-[acp] <=> Tetradecanoyl-[acp]. Tetradecanoyl-[acp] + NAD+ <=> trans-Tetradec-2-enoyl-[acp] + NADH + H+ (R04966, EC 2.3.1.-). Catalysed by fatty acid synthase, bacteria type: MyAD_19470.
25. Tetradecanoyl-[acp] + Malonyl-[acyl-carrier protein] => 3-Oxohexadecanoyl-[acp]. Tetradecanoyl-[acp] + Malonyl-[acyl-carrier protein] <=> 3-Oxohexadecanoyl-[acp] + CO2 + Acyl-carrier protein (R04968, EC 2.3.1.-). Catalysed by fatty acid synthase, bacteria type: MyAD_19470.
26. 3-Oxohexadecanoyl-[acp] <=> (3R)-3-Hydroxypalmitoyl-[acyl-carrier protein]. (3R)-3-Hydroxypalmitoyl-[acyl-carrier protein] + NADP+ <=> 3-Oxohexadecanoyl-[acp] + NADPH + H+ (R04543, EC 1.1.1.100, 2.3.1.-). Catalysed by 3-oxoacyl-[acyl-carrier protein] reductase: fabG, MyAD_03285, MyAD_04640, MyAD_09905, MyAD_11625, MyAD_16220, MyAD_16510, MyAD_21020; fatty acid synthase, bacteria type: MyAD_19470.
27. (3R)-3-Hydroxypalmitoyl-[acyl-carrier protein] <=> trans-Hexadec-2-enoyl-[acp]. (3R)-3-Hydroxypalmitoyl-[acyl-carrier protein] <=> trans-Hexadec-2-enoyl-[acp] + H2O (R04544, EC 2.3.1.-). Catalysed by fatty acid synthase, bacteria type: MyAD_19470.
28. trans-Hexadec-2-enoyl-[acp] <=> Hexadecanoyl-[acp]. Hexadecanoyl-[acp] + NAD+ <=> trans-Hexadec-2-enoyl-[acp] + NADH + H+ (R04969, EC 2.3.1.-). Catalysed by fatty acid synthase, bacteria type: MyAD_19470.

Fatty acid biosynthesis, initiation (module M00082, complete in this genome)
1. Acetyl-CoA <=> Malonyl-CoA. ATP + Acetyl-CoA + HCO3- <=> ADP + Orthophosphate + Malonyl-CoA (R00742, EC 6.4.1.2). Catalysed by acetyl-CoA carboxylase biotin carboxyl carrier protein: MyAD_08465; acetyl-CoA/propionyl-CoA/long-chain acyl-CoA carboxylase, biotin carboxylase, biotin carboxyl carrier protein: MyAD_08085; acetyl-CoA/propionyl-CoA carboxylase carboxyl transferase subunit: MyAD_17960.
2. Malonyl-CoA => Malonyl-[acyl-carrier protein]. Malonyl-CoA + Acyl-carrier protein <=> CoA + Malonyl-[acyl-carrier protein] (R01626, EC 2.3.1.39, 2.3.1.-). Catalysed by [acyl-carrier-protein] S-malonyltransferase: MyAD_06295, MyAD_17940; fatty acid synthase, bacteria type: MyAD_19470.
3. From the substrate of step 1: Acetyl-CoA => Acetyl-[acyl-carrier protein]. Acetyl-CoA + Acyl-carrier protein <=> CoA + Acetyl-[acyl-carrier protein] (R01624, EC 2.3.1.-). Catalysed by fatty acid synthase, bacteria type: MyAD_19470.
4. Acetyl-[acyl-carrier protein] + Malonyl-[acyl-carrier protein] => Acetoacetyl-[acp]. Reaction R04355 (MyAD_19470), as in step 1 of module M00083.

Further reactions
Hexadecanoic acid => Palmitoyl-CoA. ATP + Hexadecanoic acid + CoA <=> AMP + Palmitoyl-CoA + Diphosphate (R01280, EC 6.2.1.3). Catalysed by long-chain-fatty-acid---CoA ligase: MyAD_17560, MyAD_21625.
3-Oxoacyl-[acyl-carrier protein] <=> (3R)-3-Hydroxyacyl-[acyl-carrier protein]. (3R)-3-Hydroxyacyl-[acyl-carrier protein] + NADP+ <=> 3-Oxoacyl-[acyl-carrier protein] + NADPH + H+ (R02767, EC 1.1.1.100). Catalysed by 3-oxoacyl-[acyl-carrier protein] reductase: fabG, MyAD_03285, MyAD_04640, MyAD_09905, MyAD_11625, MyAD_16220, MyAD_16510, MyAD_21020.
Hexadecanoyl-[acp] + Malonyl-[acyl-carrier protein] => 3-Oxostearoyl-[acp]. Hexadecanoyl-[acp] + Malonyl-[acyl-carrier protein] <=> 3-Oxostearoyl-[acp] + Acyl-carrier protein + CO2 (R07762, EC 2.3.1.-). Catalysed by fatty acid synthase, bacteria type: MyAD_19470.
3-Oxostearoyl-[acp] <=> (3R)-3-Hydroxyoctadecanoyl-[acyl-carrier protein]. 3-Oxostearoyl-[acp] + NADPH + H+ <=> (3R)-3-Hydroxyoctadecanoyl-[acyl-carrier protein] + NADP+ (R07763, EC 1.1.1.100, 2.3.1.-). Catalysed by 3-oxoacyl-[acyl-carrier protein] reductase: fabG, MyAD_03285, MyAD_04640, MyAD_09905, MyAD_11625, MyAD_16220, MyAD_16510, MyAD_21020; fatty acid synthase, bacteria type: MyAD_19470.
(3R)-3-Hydroxyoctadecanoyl-[acyl-carrier protein] <=> (2E)-Octadecenoyl-[acp]. (3R)-3-Hydroxyoctadecanoyl-[acyl-carrier protein] <=> (2E)-Octadecenoyl-[acp] + H2O (R07764, EC 2.3.1.-). Catalysed by fatty acid synthase, bacteria type: MyAD_19470.
(2E)-Octadecenoyl-[acp] <=> Octadecanoyl-[acyl-carrier protein]. (2E)-Octadecenoyl-[acp] + NADH + H+ <=> Octadecanoyl-[acyl-carrier protein] + NAD+ (R07765, EC 2.3.1.-). Catalysed by fatty acid synthase, bacteria type: MyAD_19470.
Octadecanoyl-[acyl-carrier protein] => Oleoyl-[acyl-carrier protein]. Octadecanoyl-[acyl-carrier protein] + 2 Reduced ferredoxin + Oxygen + 2 H+ <=> Oleoyl-[acyl-carrier protein] + 2 Oxidized ferredoxin + 2 H2O (R03370, EC 1.14.19.2). Catalysed by acyl-[acyl-carrier protein] desaturase: MyAD_23070; acyl-[acyl-carrier protein] desaturase: MyAD_21060.
Hexadecanoyl-[acp] => Hexadecenoyl-[acyl-carrier protein]. Hexadecanoyl-[acp] + 2 Reduced ferredoxin + Oxygen + 2 H+ <=> Hexadecenoyl-[acyl-carrier protein] + 2 Oxidized ferredoxin + 2 H2O (R08161, EC 1.14.19.2). Catalysed by acyl-[acyl-carrier protein] desaturase: MyAD_23070; acyl-[acyl-carrier protein] desaturase: MyAD_21060.
Hexadecanoyl-[acp] => Palmitoyl-CoA. Hexadecanoyl-[acp] + CoA <=> Palmitoyl-CoA + Acyl-carrier protein (R10700, EC 2.3.1.-). Catalysed by fatty acid synthase, bacteria type: MyAD_19470.
Long-chain fatty acid => Long-chain acyl-CoA. ATP + Long-chain fatty acid + CoA <=> AMP + Diphosphate + Long-chain acyl-CoA (R00390, EC 6.2.1.3). Catalysed by long-chain-fatty-acid---CoA ligase: MyAD_17560, MyAD_21625.
Malonyl-CoA + Acetyl-CoA => Long-chain acyl-CoA. Acetyl-CoA + n Malonyl-CoA + n NADPH + n NADH + 2n H+ <=> Long-chain acyl-CoA + n CoA + n CO2 + n NADP+ + n NAD+ + n H2O (R12328, EC 2.3.1.-). Catalysed by fatty acid synthase, bacteria type: MyAD_19470.

Other genes on the map
MyAD_09745: acyl carrier protein [K02078]
MyAD_17945: acyl carrier protein [K02078]
MyAD_24150: short-chain dehydrogenase [K28220; EC 1.1.-.-]

Modules complete in this genome
beta-Oxidation, acyl-CoA synthesis (M00086)
Fatty acid biosynthesis, initiation (M00082)
Fatty acid biosynthesis, elongation (M00083)
